Organism: Triticum aestivum
Source: MapMan bin assignment (PLAZA 5.0)

6-dehydrogenase (12):
LOC123091483, LOC123105079, LOC123095906, LOC123094483, LOC123099576, LOC123113372, LOC123122887, LOC123096447, LOC123090881, LOC123087083, LOC123082266, LOC123086512

Myo-inositol oxidation pathway (9):
LOC123135892, LOC123148000, LOC123148643, LOC123157133, LOC123158613, LOC123163925, LOC123165782, TraesCS6A03G0158800, TraesCS6D03G0144600

MapMan bin: Carbohydrate metabolism > nucleotide sugar biosynthesis > UDP-D-glucuronic acid biosynthesis
Identifier: 3.13.3
Parent bin: Carbohydrate metabolism > nucleotide sugar biosynthesis
Child terms with annotated genes: Carbohydrate metabolism > nucleotide sugar biosynthesis > UDP-D-glucuronic acid biosynthesis > UDP-D-glucose 6-dehydrogenase (12); Carbohydrate metabolism > nucleotide sugar biosynthesis > UDP-D-glucuronic acid biosynthesis > myo-inositol oxidation pathway (MIOP) (9)
